Glycolysis in Sphaerosporella brunnea

Class: Carbohydrate degradation. Proteins placed by automatic annotation (unreviewed entries).

Sub-pathway: D-glyceraldehyde 3-phosphate and glycerone phosphate from D-glucose
Step 1 of 4: hexokinase (EC 2.7.1.1). Genes: FN846DRAFT_595394 (A0A5J5ECF8)
  a D-hexose + ATP = a D-hexose 6-phosphate + ADP + H(+) [RHEA:22740]
  D-fructose + ATP = D-fructose 6-phosphate + ADP + H(+) [RHEA:16125]
Step 2 of 4: glucose-6-phosphate isomerase (EC 5.3.1.9). Genes: pgi (FN846DRAFT_920408, A0A5J5ESL1), pgi (FN846DRAFT_890283, A0A5J5EX76)
  alpha-D-glucose 6-phosphate = beta-D-fructose 6-phosphate [RHEA:11816]
Step 3 of 4: 6-phosphofructokinase (EC 2.7.1.11). Genes: FN846DRAFT_912273 (A0A5J5EIA9)
  beta-D-fructose 6-phosphate + ATP = beta-D-fructose 1,6-bisphosphate + ADP + H(+) [RHEA:16109]
Step 4 of 4: fructose-bisphosphate aldolase (EC 4.1.2.13). Genes: FN846DRAFT_947312 (A0A5J5EY61), FN846DRAFT_426504 (A0A5J5F4N6)
  beta-D-fructose 1,6-bisphosphate = D-glyceraldehyde 3-phosphate + dihydroxyacetone phosphate [RHEA:14729]

Sub-pathway: D-glyceraldehyde 3-phosphate from glycerone phosphate
Step 1 of 1: triose-phosphate isomerase (EC 5.3.1.1). Genes: FN846DRAFT_952706 (A0A5J5EUF7)
  D-glyceraldehyde 3-phosphate = dihydroxyacetone phosphate [RHEA:18585]

Sub-pathway: pyruvate from D-glyceraldehyde 3-phosphate
Step 1 of 5: glyceraldehyde-3-phosphate dehydrogenase (phosphorylating) (EC 1.2.1.12); glyceraldehyde-3-phosphate dehydrogenase (NAD(P)(+)) (phosphorylating) (EC 1.2.1.59). Genes: FN846DRAFT_320019 (A0A5J5EKJ1), FN846DRAFT_948302 (A0A5J5EYR5)
  D-glyceraldehyde 3-phosphate + phosphate + NAD(+) = (2R)-3-phospho-glyceroyl phosphate + NADH + H(+) [RHEA:10300]
Step 3 of 5: phosphoglycerate mutase (2,3-diphosphoglycerate-dependent) (EC 5.4.2.11); phosphoglycerate mutase (2,3-diphosphoglycerate-independent) (EC 5.4.2.12). Genes: FN846DRAFT_928183 (A0A5J5FA68)
  (2R)-2-phosphoglycerate = (2R)-3-phosphoglycerate [RHEA:15901]
Step 4 of 5: phosphopyruvate hydratase (EC 4.2.1.11). Genes: FN846DRAFT_893726 (A0A5J5EME3), FN846DRAFT_206833 (A0A5J5EPB8)
  (2R)-2-phosphoglycerate = phosphoenolpyruvate + H2O [RHEA:10164]
Step 5 of 5: pyruvate kinase (EC 2.7.1.40). Genes: FN846DRAFT_966833 (A0A5J5ELP2)
  pyruvate + ATP = phosphoenolpyruvate + ADP + H(+) [RHEA:18157]

Not placed at a step:
Other members. Genes: FN846DRAFT_514530 (A0A5J5EDC1), FN846DRAFT_963782 (A0A5J5ENP4), FN846DRAFT_782000 (A0A5J5EQX6), FN846DRAFT_1028895 (A0A5J5ESJ4)
